Solute transport > channels > VIC superfamily
Brassica napus, MapMan bin assignment (PLAZA 5.0)

Identifier: 24.3.2
Parent bin: Solute transport > channels
Child terms with annotated genes: Solute transport > channels > VIC superfamily > voltage-gated calcium cation channel (TPC) (3); Solute transport > channels > VIC superfamily > voltage-gated potassium cation channel (AKT/SKOR/GORK) (28); Solute transport > channels > VIC superfamily > voltage-gated potassium cation channel (TPK/KCO) (16); Solute transport > channels > VIC superfamily > cyclic nucleotide-gated cation channel (CNGC) (59); Solute transport > channels > VIC superfamily > cation channel (DMI1) (6)

Solute transport > channels > VIC superfamily > voltage-gated calcium cation channel (TPC) (3):
- A03p30360
- A09p02830
- C03p36660

Solute transport > channels > VIC superfamily > voltage-gated potassium cation channel (AKT/SKOR/GORK) (28):
- A01p10230
- C09p28350
- C09p75980
- C07p59280
- C04p55130
- A03p33160
- A06p46050
- C07p29480
- C03p81060
- C07p09010
- A03p61510
- C01p46360
- A01p05700
- A01p05890
- A01p13570
- C01p12150
- A09p22200
- C01p06280
- A07p05540
- C03p40350
- C01p16440
- A04p19530
- C01p06510
- A01p36530
- A08p13710
- A05p44260
- C08p38510
- A09p55530

Solute transport > channels > VIC superfamily > voltage-gated potassium cation channel (TPK/KCO) (16):
- A03p13890
- A01p28600
- C09p28530
- C07p49500
- A03p51070
- A09p01310
- C09p01360
- C03p16340
- C09p46610
- A01p10120
- A09p22300
- A08p13520
- C09p28540
- C01p11950
- A10p12920
- C01p36260

Solute transport > channels > VIC superfamily > cyclic nucleotide-gated cation channel (CNGC) (59):
- C09p62340
- C08p39140
- A05p01340
- C04p54220
- A10p23480
- A05p32150
- C03p49090
- A04p20100
- C02p18630
- A10p11540
- C05p48680
- C03p37990
- C04p23260
- C09p42830
- C08p39620
- A07p23940
- C05p14200
- A03p40350
- C01p08690
- C04p55770
- C07p58020
- A03p40320
- A10p23860
- C03p38800
- A04p18320
- A02p11270
- C05p48700
- C04p01520
- C08p22930
- A09p56680
- A03p31790
- A06p19630
- A05p32140
- A07p18810
- A09p56170
- C01p30800
- C01p46540
- A01p36620
- A01p36630
- A10p10630
- A04p18970
- C02p13740
- A02p10490
- A06p12010
- C05p48690
- A01p29060
- C09p61710
- C03p49120
- C02p17260
- C01p46510
- A05p32160
- C09p44530
- A02p08090
- C01p46520
- A03p59960
- A01p07800
- C04p53550
- C06p25090
- C06p25210

Solute transport > channels > VIC superfamily > cation channel (DMI1) (6):
C02p20900 A02p27940 A09p57320 C08p40410 C02p44140 A02p12850
